One subsystem of KBase model GCF_000698785.1, a genome-scale metabolic model of Nitrososphaera viennensis EN76: 5 reactions and 2 genes.
The model file names no subsystems; reactions are grouped by the subsystem or pathway that their identifiers have in BiGG, VMH, KEGG or MetaCyc, so a group may be only a fragment of its pathway.

1. (S)-3-Hydroxybutanoyl-CoA:NAD+ oxidoreductase, EC 1.1.1.211, 1.1.1.35
   NAD + (S)-3-Hydroxybutyryl-CoA <=> NADH + H+ + Acetoacetyl-CoA  (cytosol)
   Genes: NVIE_RS05285
   KEGG R01975

2. Acetyl-CoA:acetyl-CoA C-acetyltransferase, EC 2.3.1.9
   2 Acetyl-CoA <=> CoA + Acetoacetyl-CoA  (cytosol)
   Genes: NVIE_RS09760
   KEGG R00238

3. Fatty acid oxidation (double bond on even num. carbon), peroxisomal
   7 NADH + NADP + 8 Acetyl-CoA + 7 H2O2 + 7 H+ => 7 H2O + 7 NAD + NADPH + 7 O2 + 7 CoA + Hexadecenoyl-CoA  (cytosol)

4. Fatty acid oxidation (double bond on even num. carbon), peroxisomal
   8 NADH + NADP + 9 Acetyl-CoA + 8 H2O2 + 8 H+ => 8 H2O + 8 NAD + NADPH + 8 O2 + 8 CoA + Octadecenoyl-CoA  (cytosol)

5. fatty acid oxidation (double bonds on even num. carbon), peroxisomal
   6 NADH + NADP + 7 Acetyl-CoA + 6 H2O2 + 6 H+ => 6 H2O + 6 NAD + NADPH + 6 O2 + 6 CoA + Tetradecenoyl-CoA  (cytosol)

Subsystem: Fatty Acid Degradation